Vitamin B12 metabolism in Methyloversatilis universalis EHg5
Subsystem of AGORA2 Methyloversatilis universalis EHg5, a genome-scale metabolic model of Methyloversatilis universalis EHg5, version 2.01. It holds 20 reactions and 20 genes.
Reactions are grouped by the subsystem they have in other AGORA2 strains.

reaction | equation | compartment | EC | gene rule | PMID
CBIAT: Cobinamide adenyltransferase | ATP + Cobinamide + proton <-> Adenosyl cobinamide + triphosphate(5-) | cytoplasm | 2.5.1.17 | METUNV2_RS0118285 | -
ADCOBASr: adenosylcobinamide amidohydrolase | adenosyl-cobyric acid + 1-Aminopropan-2-ol <-> Adenosyl cobinamide + Water | cytoplasm | 3.5.1.90 | WP_018227728.1 | -
ADOCBIK: Adenosyl cobinamide kinase | Adenosyl cobinamide + ATP -> Adenosyl cobinamide phosphate + ADP + proton | cytoplasm | 2.7.1.156 | METUNV2_RS0102145 | -
ACBIPGT: Adenosyl cobinamide phosphate guanyltransferase | Adenosyl cobinamide phosphate + GTP + proton -> Adenosine-GDP-cobinamide + Diphosphate | cytoplasm | 2.7.1.156 | 999628.3.421_35.peg | -
ADOCBLS: Adenosylcobalamin 5-phosphate synthase | Adenosine-GDP-cobinamide + N1-(alpha-D-ribosyl)-5,6-dimethylbenzimidazole -> Adenosylcobalamin + GMP + proton | cytoplasm | 3.1.3.73 | 999628.3.3635_37.peg | -
ADOCBIK2: Adenosyl cobinamide kinase (GTP) | Adenosyl cobinamide + GTP -> Adenosyl cobinamide phosphate + GDP + proton | cytoplasm | 2.7.1.156 | METUNV2_RS0102145 | -
CPPPGO2: Oxygen Independent coproporphyrinogen-III oxidase | 2 S-Adenosyl-L-methionine + Coproporphyrinogen III -> 2 Carbon dioxide + 2 5-Deoxyadenosine + 2 L-methionine + Protoporphyrinogen IX | cytoplasm | 1.3.99.22 | METUNV2_RS0114030 | -
CYRDAS: Cob(II)yrinate a,c-diamide synthase (glutamine-hydrolysing) | 2 ATP + Cobyrinate + 2 L-glutamine + Water -> 2 ADP + Cob(II)yrinate a,c diamide + 2 L-glutamate + proton + Diphosphate | cytoplasm | 6.3.1.- | 999628.3.3562_27.peg | -
CYRDAR: cob(II)yrinic acid a,c-diamide reductase | 2 Cob(II)yrinate a,c diamide + Nicotinamide adenine dinucleotide - reduced -> 2 Cob(I)yrinate a,c diamide + proton + Nicotinamide adenine dinucleotide | cytoplasm | 1.16.8.1 | METUNV2_RS0118260 | -
CYRDAAT: cob(I)yrinic acid a,c-diamide adenosyltransferase | ATP + Cob(I)yrinate a,c diamide + proton -> Adenosyl cobyrinate diamide + triphosphate(5-) | cytoplasm | 2.5.1.17 | 999628.3.3563_29.peg or 999628.3.767_30.peg | -
ADCYRS: adenosylcobyric acid synthase (glutamine-hydrolysing) | Adenosyl cobyrinate diamide + 4 ATP + 4 L-glutamine + 4 Water -> adenosyl-cobyric acid + 4 ADP + 4 L-glutamate + 4 proton + 4 hydrogenphosphate | cytoplasm | 6.3.5.10 | 999628.3.3568.peg | -
ADCPS2: adenosylcobinamide-phosphate synthase | adenosyl-cobyric acid + D-1-Aminopropan-2-ol O-phosphate + ATP -> Adenosyl cobinamide phosphate + ADP + proton + hydrogenphosphate | cytoplasm | 6.3.1.10 | 999628.3.3557_33.peg | -
R05224: Hydrogenobyrinate  <=> Hydrogenobyrinate a,c diamide | 2 ATP + 2 L-glutamine + Water + Hydrogenobyrinate -> 2 ADP + 2 L-glutamate + proton + Hydrogenobyrinate a,c diamide + Diphosphate | cytoplasm | 6.3.5.9, 6.3.5.11 | 999628.3.3562_27.peg | -
RZ5PP: alpha-ribazole 5-phosphate phosphatase | N1-(5-Phospho-alpha-D-ribosyl)-5,6-dimethylbenzimidazole + Water -> hydrogenphosphate + N1-(alpha-D-ribosyl)-5,6-dimethylbenzimidazole | cytoplasm | 3.1.3.- | METUNV2_RS0102140 or METUNV2_RS0102130 | -
THRPD: threonine-phosphate decarboxylase | proton + L-Threonine O-3-phosphate -> D-1-Aminopropan-2-ol O-phosphate + Carbon dioxide | cytoplasm | 4.1.1.81 | 999628.3.3556.peg | -
UPP3MT3: S adenosyl L methionine uroporphyrinogen III C methyltransferase | S-Adenosyl-L-methionine + Uroporphyrinogen III <-> S-Adenosyl-L-homocysteine + proton + Precorrin 1 | cytoplasm | - | METUNV2_RS0103400 or METUNV2_RS0113380 | -
P1CM: S adenosyl L methionine precorrin 1 C methyltransferase | S-Adenosyl-L-methionine + Precorrin 1 <-> S-Adenosyl-L-homocysteine + dihydrosirohydrochlorin | cytoplasm | - | METUNV2_RS0113380 or METUNV2_RS0103400 | -
SHCHD2: sirohydrochlorin dehydrogenase (NAD) | dihydrosirohydrochlorin + Nicotinamide adenine dinucleotide -> proton + Nicotinamide adenine dinucleotide - reduced + sirohydrochlorin | cytoplasm | 1.3.1.76, 2.1.1.107 | 999628.3.2592_2.peg or 999628.3.662_2.peg | -
SHCHCC2: sirohydrochlorin cobaltochelatase, irreversible | Co2+ + sirohydrochlorin -> cobalt-precorrin 2 + proton | cytoplasm | 4.99.1.3 | 999628.3.1105_4.peg | -
SHCHF: sirohydrochlorin ferrochelatase | Fe2+ + sirohydrochlorin -> 3 proton + Siroheme | cytoplasm | 2.1.1.107, 1.3.1.76, 4.99.1.4 | - | -